Lipid metabolism > glycerolipid biosynthesis > phosphatidylethanolamine > mitochondrial phosphatidylserine decarboxylation pathway > phosphatidylserine-transfer-dependent route > UPS2-Mdm35 phospholipid transfer complex > component UPS2
Brassica rapa, MapMan bin assignment (PLAZA 5.0)

Identifier: 5.2.4.3.1.1.1
Parent bin: Lipid metabolism > glycerolipid biosynthesis > phosphatidylethanolamine > mitochondrial phosphatidylserine decarboxylation pathway > phosphatidylserine-transfer-dependent route > UPS2-Mdm35 phospholipid transfer complex

Genes assigned to this bin (2):
- BraA02t05146Z
- BraA10t44575Z
